One subsystem of 293424.6 (emmamglass/bacterialvaginosis_interactions), a genome-scale metabolic model of uncultured Gardnerella sp.: 7 reactions and 11 genes.
The model file names no subsystems; reactions are grouped by the subsystem or pathway that their identifiers have in BiGG, VMH, KEGG or MetaCyc, so a group may be only a fragment of its pathway.
The model names genes by KEGG entries, such as gva:HMPREF0424_1220. These are probably homologs, not this organism's own genes.

1. 2-oxoglutarate-glutamate aminotransferase, EC 2.6.1.1
   L-Aspartate + 2-Oxoglutarate ⇌ Oxaloacetate + L-Glutamate  (cytosol)
   Genes: gva:HMPREF0424_1220

2. GOGAT, EC 1.4.1.13
   NADP + 2 L-Glutamate ⇌ L-Glutamine + NADPH + 2-Oxoglutarate + H+  (cytosol)
   Genes: pdt:Prede_1640 or fia:NA23_10135

3. Glutamate Dehydrogenase 2, EC 1.4.1.3, 1.4.1.4
   H2O + NADP + L-Glutamate ⇌ NADPH + NH3 + 2-Oxoglutarate + H+  (cytosol)
   Genes: pdt:Prede_1640 or fia:NA23_10135

4. ALT, EC 2.6.1.2
   L-Alanine + 2-Oxoglutarate ⇌ Pyruvate + L-Glutamate  (cytosol)
   Genes: gva:HMPREF0424_1311 or gvg:HMPREF0421_20798

5. Glutamate-Ammonia Ligase, EC 6.3.1.2
   ATP + NH3 + L-Glutamate → ADP + Phosphate + L-Glutamine + H+  (cytosol)
   Genes: gva:HMPREF0424_1112 or gvg:HMPREF0421_20432

6. GLUN, EC 3.5.1.2, 3.5.1.38, 6.3.5.4
   H2O + L-Glutamine → NH3 + L-Glutamate  (cytosol)
   Genes: haxi:HAALTHF_04080n or gvg:HMPREF0421_20757 or gvh:HMPREF9231_0806

7. Glucosamine--Fructose-6-Phosphate Aminotransferase (Isomerizing), EC 2.6.1.16
   L-Glutamine + D-fructose-6-phosphate ⇌ L-Glutamate + D-Glucosamine phosphate  (cytosol)
   Genes: gva:HMPREF0424_1065

Subsystem: Alanine, aspartate and glutamate metabolism